AMP biosynthesis via salvage pathway in Lysobacter dokdonensis DS-58

Class: Purine metabolism. Proteins placed by automatic annotation (unreviewed entries).

Sub-pathway: AMP from ADP
Step 1 of 1: adenylate kinase (EC 2.7.4.3). Genes: adk (LF41_1641, A0A0A2WDK0)
  AMP + ATP = 2 ADP [RHEA:12973]
